One subsystem of EMBL GEMs Robbsia andropogonis ICMP2807, a genome-scale metabolic model of Robbsia andropogonis ICMP2807: 27 reactions and 5 genes.
The model file names no subsystems; reactions are grouped by the subsystem or pathway that their identifiers have in BiGG, VMH, KEGG or MetaCyc, so a group may be only a fragment of its pathway.

1. 3,4DHBZt2
   3,4-Dihydroxybenzoate [extracellular space] <-> 3,4-Dihydroxybenzoate [periplasm]

2. DHCINM transport via diffusion  extracellular to periplasm
   3,4-Dihydroxy-trans-cinnamate [extracellular space] <-> 3,4-Dihydroxy-trans-cinnamate [periplasm]

3. 3-methylbutanoic acid transport via diffusion (extracellular to periplasm)
   3-Methylbutanoic acid [extracellular space] <-> 3-Methylbutanoic acid [periplasm]
   Genes: HWX86_RS20170 [WP_046152031_1]

4. 3OXOADPt LPAREN ex RPAREN
   3-Oxoadipate [extracellular space] <-> 3-Oxoadipate [periplasm]

5. 4-Hydroxybenzoate transport (extracellular)
   4-Hydroxybenzoate [extracellular space] <-> 4-Hydroxybenzoate [periplasm]
   Genes: HWX86_RS20170 [WP_046152031_1]

6. N-acetylneuraminate transport via diffusion (extracellular to periplasm)
   N-Acetylneuraminate [extracellular space] <-> N-Acetylneuraminate [periplasm]
   Genes: HWX86_RS03805 [WP_036007963_1]

7. Adenosine transport via diffusion (extracellular to periplasm)
   Adenosine [extracellular space] <-> Adenosine [periplasm]
   Genes: WP_082102397.1

8. Arsenate transporter (extracellular to periplasm)
   Arsenate [extracellular space] <-> Arsenate [periplasm]
   Genes: HWX86_RS20170 [WP_046152031_1]

9. Benzoate transport via diffusion (extracellular to periplasm)
   Benzoate [extracellular space] <-> Benzoate [periplasm]
   Genes: HWX86_RS20170 [WP_046152031_1]

10. CHOLS LPAREN ex RPAREN
   Choline sulfate [extracellular space] <-> Choline sulfate [periplasm]
   Genes: cysM [WP_024901619_1]

11. Cromate transport via diffusion (extracellular to periplasm)
   Chromate [extracellular space] <-> Chromate [periplasm]
   Genes: HWX86_RS20170 [WP_046152031_1]

12. Deoxyadenosine transport via diffusion (extracellular to periplasm)
   Deoxyadenosine [extracellular space] <-> Deoxyadenosine [periplasm]
   Genes: WP_082102397.1

13. Deoxycytidine transport via diffusion (extracellular to periplasm)
   Deoxycytidine [extracellular space] <-> Deoxycytidine [periplasm]
   Genes: WP_082102397.1

14. Deoxyuridine transport via diffusion (extracellular to periplasm)
   Deoxyuridine [extracellular space] <-> Deoxyuridine [periplasm]
   Genes: WP_082102397.1

15. Fe-enterobactin transport via ton system (extracellular)
   Fe-enterobactin [extracellular space] + H+ [periplasm] -> H+ [cytosol] + Fe-enterobactin [periplasm]

16. Ferulate transport via diffusion  extracellular to periplasm
   Ferulate [extracellular space] <-> Ferulate [periplasm]

17. Guanine transport via diffusion (extracellular to periplasm)
   Guanine [extracellular space] <-> Guanine [periplasm]
   Genes: HWX86_RS20170 [WP_046152031_1] or WP_082102397.1

18. 4-hydroxyphenylacetate transport via diffusion (extracellular to periplasm)
   4-Hydroxyphenylacetate [extracellular space] <-> 4-Hydroxyphenylacetate [periplasm]
   Genes: HWX86_RS03805 [WP_036007963_1] or HWX86_RS20005 [WP_046151947_1]

19. Isobutyrate transport via diffusion (extracellular to periplasm)
   Isobutyrate [extracellular space] <-> Isobutyrate [periplasm]
   Genes: HWX86_RS20170 [WP_046152031_1]

20. Inosine transport via diffusion (extracellular to periplasm)
   Inosine [extracellular space] <-> Inosine [periplasm]
   Genes: WP_082102397.1

21. KDO(2)-lipid IV A transport via vector (periplasm to extracellular)
   KDO(2)-lipid IV(A) [periplasm] -> KDO(2)-lipid IV(A) [extracellular space]

22. L-cysteate transport via ABC system  (extracellular to periplasm)
   L-Cysteate [extracellular space] <-> L-Cysteate [periplasm]
   Genes: HWX86_RS20170 [WP_046152031_1]

23. Oxalate:Formate antiporter (extracellular to periplasm)
   Oxalate [extracellular space] <-> Oxalate [periplasm]
   Genes: HWX86_RS20170 [WP_046152031_1]

24. Salmochelin S4 Fe III transport via ton system extracellular
   H+ [periplasm] + Salmochelin-S4-Fe-III [extracellular space] -> H+ [cytosol] + Salmochelin-S4-Fe-III [periplasm]

25. T4HCINNM transport via diffusion  extracellular to periplasm
   Trans 4 Hydroxycinnamate [extracellular space] <-> Trans 4 Hydroxycinnamate [periplasm]

26. Toluene  outer membrane porin transport
   Toluene [extracellular space] <-> Toluene [periplasm]
   Genes: HWX86_RS20170 [WP_046152031_1]

27. Uridine transport via diffusion (extracellular to periplasm)
   Uridine [extracellular space] <-> Uridine [periplasm]
   Genes: WP_082102397.1

Genes: HWX86_RS20170, HWX86_RS03805, WP_082102397.1, cysM, HWX86_RS20005

Subsystem: Transport, Outer Membrane